ATP6V1C2
Organism: Homo sapiens
Evidence: text mining, prediction, high-throughput screens or automatic expansion of pathway diagrams; not curated as such by hand
Identifier: Q8NEY4
Protein name: V-type proton ATPase subunit C 2

Text-mined or predicted regulation:
- Transcription factors without a cited paper, each regulates transcription of ATP6V1C2: CEBPA, E2F1, E2F4, EGR1, ESR1, FOXA1, GATA2, GATA3, HNF4A, TFAP2C, ZNF263 [PAZAR, DoRothEA confidence D]; MYNN [ReMap, DoRothEA confidence D]

Intercellular roles and location: intracellular, receptor